Glutathione metabolism - Methylovirgula sp. HY1
KEGG pathway mehy00480
Organism: Methylovirgula sp. HY1 (Prokaryotes > Bacteria > Alphaproteobacteria > Methylovirgula)
Genes are placed on KEGG's reference pathway by orthology. The organism may not use every step.
Only part of this genome's gene assignments is listed here.
Class: Metabolism > Metabolism of other amino acids

[Glutathione biosynthesis, glutamate => glutathione (module M00118, complete in this genome)]
1) L-Glutamate => gamma-L-Glutamyl-L-cysteine. ATP + L-Glutamate + L-Cysteine <=> ADP + Orthophosphate + gamma-L-Glutamyl-L-cysteine (R00894, EC 6.3.2.2). Catalysed by glutamate---cysteine ligase: egtA (MHY1_01222).
2) gamma-L-Glutamyl-L-cysteine => Glutathione. ATP + gamma-L-Glutamyl-L-cysteine + Glycine <=> ADP + Orthophosphate + Glutathione (R00497, EC 6.3.2.3). Catalysed by glutathione synthase: gshB (MHY1_02259).

[Further reactions]
NADPH + Glutathione disulfide => NADP+ + Glutathione. 2 Glutathione + NADP+ <=> Glutathione disulfide + NADPH + H+ (R00115, EC 1.8.1.7). Catalysed by glutathione reductase (NADPH): garB (MHY1_00158).
Glutathione => Glutathione disulfide. Hydrogen peroxide + 2 Glutathione <=> Glutathione disulfide + 2 H2O (R00274, EC 1.11.1.9). Catalysed by glutathione peroxidase: gpx1 (MHY1_03301).
Glutathione => Cys-Gly + L-Glutamate. Glutathione + H2O <=> Cys-Gly + L-Glutamate (R00494, EC 3.4.19.13). Catalysed by gamma-glutamyltranspeptidase / glutathione hydrolase: ggt (MHY1_02673).
Cys-Gly => Glycine + L-Cysteine. Cys-Gly + H2O <=> L-Cysteine + Glycine (R00899, EC 3.4.11.1, 3.4.11.2). Catalysed by leucyl aminopeptidase: pepA_1 (MHY1_01164), pepA_2 (MHY1_02563); aminopeptidase N: pepN (MHY1_00319).
Glutathione + L-Amino acid => (5-L-Glutamyl)-L-amino acid + Cys-Gly. Glutathione + L-Amino acid <=> Cys-Gly + (5-L-Glutamyl)-L-amino acid (R01262, EC 2.3.2.2). Catalysed by gamma-glutamyltranspeptidase / glutathione hydrolase: ggt.
R-S-Glutathione => R-S-Cysteinylglycine + L-Glutamate. R-S-Glutathione + H2O <=> R-S-Cysteinylglycine + L-Glutamate (R03916, EC 2.3.2.2). Catalysed by gamma-glutamyltranspeptidase / glutathione hydrolase: ggt.
R-S-Cysteinylglycine => S-Substituted L-cysteine + Glycine. R-S-Cysteinylglycine + H2O <=> S-Substituted L-cysteine + Glycine (R04951, EC 3.4.11.1, 3.4.11.2). Catalysed by leucyl aminopeptidase: pepA_1, pepA_2; aminopeptidase N: pepN.
Glutathione <=> Cys-Gly + 5-Oxoproline (R11861, EC 4.3.2.7). Catalysed by glutathione-specific gamma-glutamylcyclotransferase: MHY1_03041.
Glutathione => Glutathione disulfide. 2 Glutathione + ROOH <=> Glutathione disulfide + H2O + ROH (R12578, EC 1.11.1.27). Catalysed by glutaredoxin/glutathione-dependent peroxiredoxin: MHY1_01251.
NADP+ => NADPH. Isocitrate + NADP+ <=> 2-Oxoglutarate + CO2 + NADPH + H+ (R00267, EC 1.1.1.42). Catalysed by isocitrate dehydrogenase: icd (MHY1_00030).
NADP+ => NADPH. 6-Phospho-D-gluconate + NADP+ <=> D-Ribulose 5-phosphate + CO2 + NADPH + H+ (R01528, EC 1.1.1.44). Catalysed by 6-phosphogluconate dehydrogenase: MHY1_00341.
NADP+ => NADPH. beta-D-Glucose 6-phosphate + NADP+ <=> D-Glucono-1,5-lactone 6-phosphate + NADPH + H+ (R02736, EC 1.1.1.363, 1.1.1.49). Catalysed by glucose-6-phosphate 1-dehydrogenase: zwf (MHY1_00342).
L-Ornithine => Putrescine. L-Ornithine <=> Putrescine + CO2 (R00670, EC 4.1.1.17). Catalysed by ornithine decarboxylase: ldc (MHY1_02806).

[Modules complete in this genome]
Glutathione biosynthesis, glutamate => glutathione (M00118)
